Glycerophospholipid metabolism - Sesamum indicum (sesame)
KEGG pathway sind00564
Organism: Sesamum indicum (sesame) (Eukaryotes > Plants > Eudicots > Sesame family)
Derived from the reference map by orthology, which does not show that the pathway is active here.
Class: Metabolism > Lipid metabolism

Phosphatidylethanolamine (PE) biosynthesis, ethanolamine => PE (module M00092, complete in this genome)
(1) Ethanolamine => Ethanolamine phosphate. ATP + Ethanolamine <=> ADP + Ethanolamine phosphate (R01468, EC 2.7.1.82). Catalysed by ethanolamine kinase: EMB1187 (105166441); choline/ethanolamine kinase: 105175823, 105178768.
(2) Ethanolamine phosphate => CDP-ethanolamine. CTP + Ethanolamine phosphate <=> Diphosphate + CDP-ethanolamine (R02038, EC 2.7.7.14). Catalysed by ethanolamine-phosphate cytidylyltransferase: 105173864, 105173868, PECT1 (105180010).
(3) CDP-ethanolamine => Phosphatidylethanolamine. CDP-ethanolamine + 1,2-Diacyl-sn-glycerol <=> CMP + Phosphatidylethanolamine (R02057, EC 2.7.8.1). Catalysed by ethanolaminephosphotransferase: 105156445, 105161554.

Phosphatidylcholine (PC) biosynthesis, choline => PC (module M00090, partly present)
(1) Choline => Choline phosphate. ATP + Choline <=> ADP + Choline phosphate (R01021, EC 2.7.1.32). Catalysed by choline/ethanolamine kinase: 105175823, 105178768.
(2) Choline phosphate => CDP-choline. CTP + Choline phosphate <=> Diphosphate + CDP-choline (R01890, EC 2.7.7.15). Catalysed by choline-phosphate cytidylyltransferase: 105167440, 105178588.
(3) CDP-choline => Phosphatidylcholine. Reaction R01321. No gene is listed for this step.

Phosphatidylethanolamine (PE) biosynthesis, PA => PS => PE (module M00093, partly present)
(1) Phosphatidate => CDP-diacylglycerol. CTP + Phosphatidate <=> Diphosphate + CDP-diacylglycerol (R01799, EC 2.7.7.41). Catalysed by phosphatidate cytidylyltransferase: 105158427, CDS5 (105170987), 105171643, 105174908.
(2) CDP-diacylglycerol => Phosphatidylserine. Reaction R01800. No gene is listed for this step.
(3) Phosphatidylserine => Phosphatidylethanolamine. Phosphatidylserine <=> Phosphatidylethanolamine + CO2 (R02055, EC 4.1.1.65). Catalysed by phosphatidylserine decarboxylase: PSD1 (105164376), 105169187.

Further reactions
* Phosphatidyl-N-methylethanolamine => Phosphatidyl-N-dimethylethanolamine. S-Adenosyl-L-methionine + Phosphatidyl-N-methylethanolamine <=> S-Adenosyl-L-homocysteine + Phosphatidyl-N-dimethylethanolamine (R03424, EC 2.1.1.71). Catalysed by phosphatidyl-N-methylethanolamine N-methyltransferase: PLMT (105166825).
* Phosphatidyl-N-dimethylethanolamine => Phosphatidylcholine. S-Adenosyl-L-methionine + Phosphatidyl-N-dimethylethanolamine <=> S-Adenosyl-L-homocysteine + Phosphatidylcholine (R01320, EC 2.1.1.71). Catalysed by phosphatidyl-N-methylethanolamine N-methyltransferase: PLMT.
* Phosphatidylcholine => Phosphatidate. Phosphatidylcholine + H2O <=> Phosphatidate + Choline (R01310, EC 3.1.4.4). Catalysed by phospholipase D1/2: 105155913, PLDP1 (105156866), 105158388, 105159372, 105162121, 105157338, PLDEPSILON (105157739), 105165955, 105164160, 105164405, 105171559, 105171745, PLDDELTA (105178183), 105172403; phospholipase D3/4: LOC105164861 (105164861).
* Phosphatidate => 1,2-Diacyl-sn-glycerol. Phosphatidate + H2O <=> 1,2-Diacyl-sn-glycerol + Orthophosphate (R02239, EC 3.1.3.4). Catalysed by phosphatidate phosphatase LPIN: 105161430, 105166254, 105174391; diacylglycerol diphosphate phosphatase / phosphatidate phosphatase: 105176149, 105160496, 105156346, 105160505, 105176036.
* 1,2-Diacyl-sn-glycerol => Phosphatidate. ATP + 1,2-Diacyl-sn-glycerol <=> ADP + Phosphatidate (R02240, EC 2.7.1.107). Catalysed by diacylglycerol kinase (ATP): 105155657, 105162866, DGK1 (105168848), 105162668, 105178541, 105177041, DGK2 (105176062).
* Phosphatidylcholine => Choline phosphate + 1,2-Diacyl-sn-glycerol. Phosphatidylcholine + H2O <=> 1,2-Diacyl-sn-glycerol + Choline phosphate (R01312, EC 3.1.4.3). Catalysed by phospholipase C: 105158142, NPC2 (105163667), NPC1 (105165176), 105166126, 105168143, 105168153.
* Phosphatidylcholine => 1-Acyl-sn-glycero-3-phosphocholine. Phosphatidylcholine + H2O <=> 1-Acyl-sn-glycero-3-phosphocholine + Fatty acid (R01315, EC 3.1.1.4). Catalysed by secretory phospholipase A2: PLA2-ALPHA (105161637); TAG lipase / steryl ester hydrolase / phospholipase A2 / LPA acyltransferase: 105159874, 105162570.
* 1-Acyl-sn-glycero-3-phosphocholine => Phosphatidylcholine. Acyl-CoA + 1-Acyl-sn-glycero-3-phosphocholine <=> CoA + Phosphatidylcholine (R01318, EC 2.3.1.23). Catalysed by lysophosphatidylcholine acyltransferase / lyso-PAF acetyltransferase: 105159221, 105166172, 105171719; lysophospholipid acyltransferase: 105157436, 105164145.
* Phosphatidylcholine => 2-Acyl-sn-glycero-3-phosphocholine. Phosphatidylcholine + H2O <=> 2-Acyl-sn-glycero-3-phosphocholine + Fatty acid (R01316, EC 3.1.1.32). Catalysed by phospholipase A1: LOC105173248 (105173248), LOC105174082 (105174082); phospholipase A1: LOC105164183 (105164183), LOC105175869 (105175869), LOC105161221 (105161221).
* sn-Glycero-3-phosphocholine => sn-Glycerol 3-phosphate + Choline. sn-Glycero-3-phosphocholine + H2O <=> Choline + sn-Glycerol 3-phosphate (R01030, EC 3.1.4.46). Catalysed by glycerophosphoryl diester phosphodiesterase: 105157999; glycerophosphodiester phosphodiesterase: 105177463.
* sn-Glycerol 3-phosphate <=> Glycerone phosphate. sn-Glycerol 3-phosphate + NAD+ <=> Glycerone phosphate + NADH + H+ (R00842, EC 1.1.1.8). Catalysed by glycerol-3-phosphate dehydrogenase (NAD+): GLY1 (105160791), GPDHC1 (105159848), 105169450, GPDHP (105177364), 105176298.
* 1-Acyl-sn-glycerol 3-phosphate => Phosphatidate. Phosphatidate + CoA <=> 1-Acyl-sn-glycerol 3-phosphate + Acyl-CoA (R02241, EC 2.3.1.51). Catalysed by 1-acyl-sn-glycerol-3-phosphate acyltransferase: 105166581; lysocardiolipin and lysophospholipid acyltransferase: LPAT4 (105159207), LPAT5 (105169610); lysophospholipid acyltransferase: 105157436, 105164145; lysophosphatidic acid acyltransferase / lysophosphatidylinositol acyltransferase: LPAT2 (105159729), LOC105162530 (105162530), LOC105163572 (105163572); TAG lipase / steryl ester hydrolase / phospholipase A2 / LPA acyltransferase: 105159874, 105162570.
* sn-Glycerol 3-phosphate <=> Glycerone phosphate. sn-Glycerol 3-phosphate + FAD <=> Glycerone phosphate + FADH2 (R00848, EC 1.1.5.3). Catalysed by glycerol-3-phosphate dehydrogenase: 105166585, 105174195.
* sn-Glycerol 3-phosphate => 1-Acyl-sn-glycerol 3-phosphate. sn-Glycerol 3-phosphate + Acyl-CoA <=> 1-Acyl-sn-glycerol 3-phosphate + CoA (R00851, EC 2.3.1.15). Catalysed by glycerol-3-phosphate O-acyltransferase: ATS1 (105155516); glycerol-3-phosphate O-acyltransferase 3/4: 105169845, 105172999; glycerol-3-phosphate acyltransferase: 105160959, 105161551, 105161787, GPAT1 (105165555), 105167212, 105173162, 105174547, GPAT4 (105172701), 105173867, 105173926.
* CDP-glycerol => sn-Glycerol 3-phosphate. CDP-glycerol + H2O <=> CMP + sn-Glycerol 3-phosphate (R00855, EC 3.6.1.16). Catalysed by manganese-dependent ADP-ribose/CDP-alcohol diphosphatase: 105157296, 105179367.
* Acyl-CoA + sn-Glycerol 3-phosphate => 2-Acyl-sn-glycerol 3-phosphate. sn-Glycerol 3-phosphate + Acyl-CoA <=> 2-Acyl-sn-glycerol 3-phosphate + CoA (R06872, EC 2.3.1.198). Catalysed by glycerol-3-phosphate acyltransferase: 105160959, 105161551, 105161787, GPAT1, 105167212, 105173162, 105174547, GPAT4, 105173867, 105173926.
* Phosphatidylserine => 2-Acyl-sn-glycero-3-phosphoserine. Phosphatidylserine + H2O <=> 2-Acyl-sn-glycero-3-phosphoserine + Fatty acid (R04034, EC 3.1.1.32). Catalysed by phospholipase A1: LOC105173248, LOC105174082; phospholipase A1: LOC105164183, LOC105175869, LOC105161221.
* 2-Acyl-sn-glycero-3-phosphocholine => sn-Glycero-3-phosphocholine. 2-Acyl-sn-glycero-3-phosphocholine + H2O <=> sn-Glycero-3-phosphocholine + Fatty acid (R02747, EC 3.1.1.5). Catalysed by lysophospholipase II: LOC105166338 (105166338), LOC105157540 (105157540), LOC105164842 (105164842).
* Phosphatidylethanolamine => Phosphatidate. Phosphatidylethanolamine + H2O <=> Ethanolamine + Phosphatidate (R02051, EC 3.1.4.4). Catalysed by phospholipase D1/2: 105155913, PLDP1, 105158388, 105159372, 105162121, 105157338, PLDEPSILON, 105165955, 105164160, 105164405, 105171559, 105171745, PLDDELTA, 105172403; phospholipase D3/4: LOC105164861.
* Phosphatidylethanolamine => Ethanolamine phosphate + 1,2-Diacyl-sn-glycerol. Phosphatidylethanolamine + H2O <=> 1,2-Diacyl-sn-glycerol + Ethanolamine phosphate (R02052, EC 3.1.4.3). Catalysed by phospholipase C: 105158142, NPC2, NPC1, 105166126, 105168143, 105168153.
* Ethanolamine phosphate => N-Methylethanolamine phosphate. S-Adenosyl-L-methionine + Ethanolamine phosphate <=> S-Adenosyl-L-homocysteine + N-Methylethanolamine phosphate (R02037, EC 2.1.1.103). Catalysed by phosphoethanolamine N-methyltransferase: 105158067, 105166538.
* N-Methylethanolamine phosphate => Phosphodimethylethanolamine. S-Adenosyl-L-methionine + N-Methylethanolamine phosphate <=> S-Adenosyl-L-homocysteine + Phosphodimethylethanolamine (R06868, EC 2.1.1.103). Catalysed by phosphoethanolamine N-methyltransferase: 105158067, 105166538.
* Phosphodimethylethanolamine => Choline phosphate. S-Adenosyl-L-methionine + Phosphodimethylethanolamine <=> S-Adenosyl-L-homocysteine + Choline phosphate (R06869, EC 2.1.1.103). Catalysed by phosphoethanolamine N-methyltransferase: 105158067, 105166538.
* Phosphatidylethanolamine => 1-Acyl-sn-glycero-3-phosphoethanolamine. Phosphatidylethanolamine + H2O <=> 1-Acyl-sn-glycero-3-phosphoethanolamine + Fatty acid (R02053, EC 3.1.1.4). Catalysed by secretory phospholipase A2: PLA2-ALPHA; TAG lipase / steryl ester hydrolase / phospholipase A2 / LPA acyltransferase: 105159874, 105162570.
* sn-Glycero-3-phosphoethanolamine => Ethanolamine + sn-Glycerol 3-phosphate. sn-Glycero-3-phosphoethanolamine + H2O <=> Ethanolamine + sn-Glycerol 3-phosphate (R01470, EC 3.1.4.46). Catalysed by glycerophosphoryl diester phosphodiesterase: 105157999; glycerophosphodiester phosphodiesterase: 105177463.
* 1-Acyl-sn-glycero-3-phosphoethanolamine => Phosphatidylethanolamine. Phosphatidylethanolamine + CoA <=> 1-Acyl-sn-glycero-3-phosphoethanolamine + Acyl-CoA (R04480, EC 2.3.1.23). Catalysed by lysophospholipid acyltransferase: 105157436, 105164145.
* Phosphatidylethanolamine => 2-Acyl-sn-glycero-3-phosphoethanolamine. Phosphatidylethanolamine + H2O <=> 2-Acyl-sn-glycero-3-phosphoethanolamine + Fatty acid (R02054, EC 3.1.1.32). Catalysed by phospholipase A1: LOC105173248, LOC105174082; phospholipase A1: LOC105164183, LOC105175869, LOC105161221.
* 2-Acyl-sn-glycero-3-phosphoethanolamine => sn-Glycero-3-phosphoethanolamine. 2-Acyl-sn-glycero-3-phosphoethanolamine + H2O <=> Fatty acid + sn-Glycero-3-phosphoethanolamine (R03417, EC 3.1.1.5). Catalysed by lysophospholipase II: LOC105166338, LOC105157540, LOC105164842.
* Phosphatidylethanolamine => Phosphatidylserine. Phosphatidylethanolamine + L-Serine <=> Phosphatidylserine + Ethanolamine (R07376, EC 2.7.8.29). Catalysed by phosphatidylserine synthase 2: 105160377, 105156339.
* CDP-diacylglycerol => Phosphatidylglycerophosphate. CDP-diacylglycerol + sn-Glycerol 3-phosphate <=> CMP + Phosphatidylglycerophosphate (R01801, EC 2.7.8.5). Catalysed by CDP-diacylglycerol---glycerol-3-phosphate 3-phosphatidyltransferase: 105161122, 105166636.
* Phosphatidylglycerophosphate => Phosphatidylglycerol. Phosphatidylglycerophosphate + H2O <=> Phosphatidylglycerol + Orthophosphate (R02029, EC 3.1.3.27). Catalysed by phosphatidylglycerophosphatase: 105165573.
* Phosphatidylglycerol => 1,2-Diacyl-sn-glycerol + 1,2-Diacyl-sn-glycerol. Phosphatidylglycerol + H2O <=> 1,2-Diacyl-sn-glycerol + sn-Glycerol 3-phosphate (R02027, EC 3.1.4.3). Catalysed by phospholipase C: 105158142, NPC2, NPC1, 105166126, 105168143, 105168153.
* CDP-diacylglycerol + Phosphatidylglycerol => Cardiolipin. Phosphatidylglycerol + CDP-diacylglycerol <=> Cardiolipin + CMP (R02030, EC 2.7.8.41). Catalysed by cardiolipin synthase (CMP-forming): CLS (105175366).
* Monolysocardiolipin => Cardiolipin. Acyl-CoA + Monolysocardiolipin <=> CoA + Cardiolipin (R09037, EC 2.3.1.-). Catalysed by monolysocardiolipin acyltransferase: 105176791, 105172385; lysocardiolipin and lysophospholipid acyltransferase: LPAT4, LPAT5.
* CDP-diacylglycerol => 1-Phosphatidyl-D-myo-inositol. CDP-diacylglycerol + myo-Inositol <=> CMP + 1-Phosphatidyl-D-myo-inositol (R01802, EC 2.7.8.11). Catalysed by CDP-diacylglycerol--inositol 3-phosphatidyltransferase: 105173030.
* 1-Acylglycerophosphoinositol => 1-Phosphatidyl-D-myo-inositol. Acyl-CoA + 1-Acylglycerophosphoinositol <=> CoA + 1-Phosphatidyl-D-myo-inositol (R09034, EC 2.3.1.-). Catalysed by lysocardiolipin and lysophospholipid acyltransferase: LPAT4, LPAT5; lysophospholipid acyltransferase: 105157436, 105164145; lysophosphatidic acid acyltransferase / lysophosphatidylinositol acyltransferase: LPAT2, LOC105162530, LOC105163572.
* 1-Acyl-sn-glycero-3-phosphoserine => Phosphatidylserine. Acyl-CoA + 1-Acyl-sn-glycero-3-phosphoserine <=> CoA + Phosphatidylserine (R09035, EC 2.3.1.-). Catalysed by lysophospholipid acyltransferase: 105157436, 105164145.
* 1-Acyl-sn-glycero-3-phosphoglycerol => Phosphatidylglycerol. Acyl-CoA + 1-Acyl-sn-glycero-3-phosphoglycerol <=> CoA + Phosphatidylglycerol (R09036, EC 2.3.1.-). Catalysed by lysophosphatidylcholine acyltransferase / lyso-PAF acetyltransferase: 105159221, 105166172, 105171719; lysocardiolipin and lysophospholipid acyltransferase: LPAT4, LPAT5; lysophospholipid acyltransferase: 105157436, 105164145.
* L-Serine => Ethanolamine. L-Serine <=> Ethanolamine + CO2 (R12757, EC 4.1.1.-). Catalysed by serine decarboxylase: EMB1075 (105179517), 105165079, 105165080, 105164873.

Modules complete in this genome
* Phosphatidylethanolamine (PE) biosynthesis, ethanolamine => PE (M00092)
